Pentose and glucuronate interconversions - Massilia endophytica
KEGG pathway meny00040
Organism: Massilia endophytica (Prokaryotes > Bacteria > Betaproteobacteria > Massilia)
The steps and any description are KEGG's general ones. This genome's genes are matched to them by orthology.
Class: Metabolism > Carbohydrate metabolism

[Reactions]
beta-D-Glucuronoside => D-Glucuronate. H2O + beta-D-Glucuronoside <=> D-Glucuronate + Alcohol (R01478, EC 3.2.1.31). Catalysed by beta-glucuronidase: LSQ66_19345.
Pectate => Digalacturonate. Pectate + H2O <=> Digalacturonate + Pectate (R02360, EC 3.2.1.15). Catalysed by polygalacturonase: LSQ66_17570.
D-Glucose 1-phosphate => UDP-glucose. UTP + D-Glucose 1-phosphate <=> Diphosphate + UDP-glucose (R00289, EC 2.7.7.9). Catalysed by UTP--glucose-1-phosphate uridylyltransferase: galU (LSQ66_10615).
D-Xylose => D-Xylonolactone. D-Xylose + NAD+ <=> D-Xylonolactone + NADH + H+ (R01429, EC 1.1.1.175). Catalysed by D-xylose 1-dehydrogenase: LSQ66_03630, LSQ66_11635, LSQ66_11945.
D-Xylonolactone <=> D-Xylonate. D-Xylonolactone + H2O <=> D-Xylonate (R02427, EC 3.1.1.110). Catalysed by xylono-1,5-lactonase: LSQ66_03625, LSQ66_12020.
D-Xylonate <=> 2-Dehydro-3-deoxy-D-xylonate. D-Xylonate <=> 2-Dehydro-3-deoxy-D-xylonate + H2O (R02429, EC 4.2.1.82). Catalysed by xylonate dehydratase: LSQ66_03620.
2,5-Dioxopentanoate => 2-Oxoglutarate. 2,5-Dioxopentanoate + NADP+ + H2O <=> 2-Oxoglutarate + NADPH + H+ (R00264, EC 1.2.1.26). Catalysed by 2,5-dioxopentanoate dehydrogenase: LSQ66_11640, LSQ66_18560.
Pectate => D-Galacturonate. Pectate + H2O <=> D-Galacturonate + Pectate (R01982, EC 3.2.1.15). Catalysed by polygalacturonase: LSQ66_17570.
D-Ribulose 5-phosphate <=> D-Xylulose 5-phosphate (R01529, EC 5.1.3.1). Catalysed by ribulose-phosphate 3-epimerase: rpe (LSQ66_00345).
